Alanine, aspartate and glutamate metabolism - Streptococcus iners
KEGG pathway sins00250
Organism: Streptococcus iners (Prokaryotes > Bacteria > Bacilli > Streptococcus)
Derived from the reference map by orthology, which does not show that the pathway is active here.
Only part of this genome's gene assignments is listed here.
Class: Metabolism > Amino acid metabolism

Reactions:
- L-Glutamate <=> Ammonia + 2-Oxoglutarate. L-Glutamate + NADP+ + H2O <=> 2-Oxoglutarate + Ammonia + NADPH + H+ (R00248, EC 1.4.1.4). Catalysed by glutamate dehydrogenase (NADP+): gdhA (PW252_09975).
- L-Glutamate => L-Glutamine. ATP + L-Glutamate + Ammonia <=> ADP + Orthophosphate + L-Glutamine (R00253, EC 6.3.1.2). Catalysed by glutamine synthetase: glnA (PW252_00850).
- L-Glutamine => Ammonia + L-Glutamate. L-Glutamine + H2O <=> L-Glutamate + Ammonia (R00256, EC 6.3.5.5). Catalysed by carbamoyl-phosphate synthase large subunit: carB (PW252_06120).
- L-Glutamine => Carbamoyl phosphate. 2 ATP + L-Glutamine + HCO3- + H2O <=> 2 ADP + Orthophosphate + L-Glutamate + Carbamoyl phosphate (R00575, EC 6.3.5.5). Catalysed by carbamoyl-phosphate synthase large subunit: carB.
- L-Glutamine => D-Glucosamine 6-phosphate. L-Glutamine + D-Fructose 6-phosphate <=> L-Glutamate + D-Glucosamine 6-phosphate (R00768, EC 2.6.1.16). Catalysed by glutamine---fructose-6-phosphate transaminase (isomerizing): glmS (PW252_04810).
- L-Glutamine => 5-Phosphoribosylamine. 5-Phosphoribosylamine + Diphosphate + L-Glutamate <=> L-Glutamine + 5-Phospho-alpha-D-ribose 1-diphosphate + H2O (R01072, EC 2.4.2.14). Catalysed by amidophosphoribosyltransferase: purF (PW252_00220).
- Pyruvate => L-Alanine. L-Alanine + NAD+ + H2O <=> Pyruvate + Ammonia + NADH + H+ (R00396, EC 1.4.1.1). Catalysed by alanine dehydrogenase: ald (PW252_00925).
- L-Aspartate => L-Asparagine. ATP + L-Aspartate + Ammonia <=> AMP + Diphosphate + L-Asparagine (R00483, EC 6.3.1.1). Catalysed by aspartate--ammonia ligase: asnA (PW252_02685).
- N6-(1,2-Dicarboxyethyl)-AMP => Fumarate. N6-(1,2-Dicarboxyethyl)-AMP <=> Fumarate + AMP (R01083, EC 4.3.2.2). Catalysed by adenylosuccinate lyase: purB (PW252_00265).
- L-Aspartate => N-Carbamoyl-L-aspartate. Carbamoyl phosphate + L-Aspartate <=> Orthophosphate + N-Carbamoyl-L-aspartate (R01397, EC 2.1.3.2). Catalysed by aspartate carbamoyltransferase catalytic subunit: PW252_06130.
